Transport, Inner Membrane in Croceicoccus naphthovorans PQ 2
Subsystem of EMBL GEMs Croceicoccus naphthovorans PQ 2, a genome-scale metabolic model of Croceicoccus naphthovorans PQ 2. It holds 120 reactions and 27 genes.
The model file names no subsystems; reactions are grouped by the subsystem or pathway that their identifiers have in BiGG, VMH, KEGG or MetaCyc, so a group may be only a fragment of its pathway.

1. 2-Acyl-sn-glycero-3-phosphoethanolamine (n-C12:0) transporter via facilitated diffusion (periplasm)
   2-Acyl-sn-glycero-3-phosphoethanolamine (n-C12:0) [periplasm] → 2-Acyl-sn-glycero-3-phosphoethanolamine (n-C12:0) [cytosol]

2. 2-Acyl-sn-glycero-3-phosphoethanolamine (n-C14:0) transporter via facilitated diffusion (periplasm)
   2-Acyl-sn-glycero-3-phosphoethanolamine (n-C14:0) [periplasm] → 2-Acyl-sn-glycero-3-phosphoethanolamine (n-C14:0) [cytosol]

3. 2-Acyl-sn-glycero-3-phosphoethanolamine (n-C14:1) transporter via facilitated diffusion (periplasm)
   2-Acyl-sn-glycero-3-phosphoethanolamine (n-C14:1) [periplasm] → 2-Acyl-sn-glycero-3-phosphoethanolamine (n-C14:1) [cytosol]

4. 2-Acyl-sn-glycero-3-phosphoethanolamine (n-C16:0) transporter via facilitated diffusion (periplasm)
   2-Acyl-sn-glycero-3-phosphoethanolamine (n-C16:0) [periplasm] → 2-Acyl-sn-glycero-3-phosphoethanolamine (n-C16:0) [cytosol]

5. 2-Acyl-sn-glycero-3-phosphoethanolamine (n-C16:1) transporter via facilitated diffusion (periplasm)
   2-Acyl-sn-glycero-3-phosphoethanolamine (n-C16:1) [periplasm] → 2-Acyl-sn-glycero-3-phosphoethanolamine (n-C16:1) [cytosol]

6. 2-Acyl-sn-glycero-3-phosphoethanolamine (n-C18:1) transporter via facilitated diffusion (periplasm)
   2-Acyl-sn-glycero-3-phosphoethanolamine (n-C18:1) [periplasm] → 2-Acyl-sn-glycero-3-phosphoethanolamine (n-C18:1) [cytosol]

7. 2-Acyl-sn-glycero-3-phosphoglycerol (n-C12:0) transporter via facilitated diffusion (periplasm)
   2-Acyl-sn-glycero-3-phosphoglycerol (n-C12:0) [periplasm] → 2-Acyl-sn-glycero-3-phosphoglycerol (n-C12:0) [cytosol]

8. 2-Acyl-sn-glycero-3-phosphoglycerol (n-C14:0) transporter via facilitated diffusion (periplasm)
   2-Acyl-sn-glycero-3-phosphoglycerol (n-C14:0) [periplasm] → 2-Acyl-sn-glycero-3-phosphoglycerol (n-C14:0) [cytosol]

9. 2-Acyl-sn-glycero-3-phosphoglycerol (n-C14:1) transporter via facilitated diffusion (periplasm)
   2-Acyl-sn-glycero-3-phosphoglycerol (n-C14:1) [periplasm] → 2-Acyl-sn-glycero-3-phosphoglycerol (n-C14:1) [cytosol]

10. 2-Acyl-sn-glycero-3-phosphoglycerol (n-C16:0) transporter via facilitated diffusion (periplasm)
   2-Acyl-sn-glycero-3-phosphoglycerol (n-C16:0) [periplasm] → 2-Acyl-sn-glycero-3-phosphoglycerol (n-C16:0) [cytosol]

11. 2-Acyl-sn-glycero-3-phosphoglycerol (n-C16:1) transporter via facilitated diffusion (periplasm)
   2-Acyl-sn-glycero-3-phosphoglycerol (n-C16:1) [periplasm] → 2-Acyl-sn-glycero-3-phosphoglycerol (n-C16:1) [cytosol]

12. 2-Acyl-sn-glycero-3-phosphoglycerol (n-C18:0) transporter via facilitated diffusion (periplasm)
   2-Acyl-sn-glycero-3-phosphoglycerol (n-C18:0) [periplasm] → 2-Acyl-sn-glycero-3-phosphoglycerol (n-C18:0) [cytosol]

13. 2-Acyl-sn-glycero-3-phosphoglycerol (n-C18:1) transporter via facilitated diffusion (periplasm)
   2-Acyl-sn-glycero-3-phosphoglycerol (n-C18:1) [periplasm] → 2-Acyl-sn-glycero-3-phosphoglycerol (n-C18:1) [cytosol]

14. 2DHGLCNkt tpp
   H+ [periplasm] + 2-Dehydro-D-gluconate [periplasm] → H+ [cytosol] + 2-Dehydro-D-gluconate [cytosol]

15. H+/Isovalerate symport (periplasm)
   H+ [periplasm] + 3-Methylbutanoic acid [periplasm] → H+ [cytosol] + 3-Methylbutanoic acid [cytosol]
   Genes: WP_047821945.1

16. Na+/Isovalerate symport (periplasm)
   Sodium [periplasm] + 3-Methylbutanoic acid [periplasm] → Sodium [cytosol] + 3-Methylbutanoic acid [cytosol]
   Genes: WP_047821945.1

17. 3OXOADPt LPAREN pp RPAREN
   H+ [periplasm] + 3-Oxoadipate [periplasm] ⇌ H+ [cytosol] + 3-Oxoadipate [cytosol]
   Genes: WP_047820699.1

18. 4-hydroxybenzoaldehyde transport in via proton symport  (periplasm)
   H+ [periplasm] + 4-Hydroxybenzaldehyde [periplasm] → H+ [cytosol] + 4-Hydroxybenzaldehyde [cytosol]

19. 4 hydroxyphenylacetate transport in via proton symport periplasm
   H+ [periplasm] + 4-Hydroxyphenylacetate [periplasm] → H+ [cytosol] + 4-Hydroxyphenylacetate [cytosol]
   Genes: WP_047820120.1

20. 5-Dehydro-D-gluconate transport via proton symport, reversible (periplasm)
   5-Dehydro-D-gluconate [periplasm] + H+ [periplasm] ⇌ 5-Dehydro-D-gluconate [cytosol] + H+ [cytosol]

21. Acetate reversible transport via proton symport (periplasm)
   Acetate [periplasm] + H+ [periplasm] ⇌ Acetate [cytosol] + H+ [cytosol]
   Genes: WP_047821945.1

22. Na+/Acetate symport (periplasm)
   Acetate [periplasm] + Sodium [periplasm] ⇌ Acetate [cytosol] + Sodium [cytosol]
   Genes: WP_047821945.1

23. D-alanyl-D-alanine (DalaDala) transport via ABC system (periplasm)
   ATP [cytosol] + H2O [cytosol] + D-Alanyl-D-alanine [periplasm] → ADP [cytosol] + D-Alanyl-D-alanine [cytosol] + H+ [cytosol] + Phosphate [cytosol]

24. Arsenite transporter via sodium antiport (periplasm)
   Arsenite [cytosol] + Sodium [periplasm] → Sodium [cytosol] + Arsenite [periplasm]
   Genes: WP_047819834.1

25. L-aspartate transport in via proton symport (periplasm)
   L-Aspartate [periplasm] + H+ [periplasm] → L-Aspartate [cytosol] + H+ [cytosol]
   Genes: WP_047819700.1

26. Butyrate transport via proton symport, reversible (periplasm)
   Butyrate (n-C4:0) [periplasm] + H+ [periplasm] ⇌ Butyrate (n-C4:0) [cytosol] + H+ [cytosol]
   Genes: WP_047821945.1

27. Butyrate transport via sodium symport (periplasm)
   Butyrate (n-C4:0) [periplasm] + Sodium [periplasm] → Butyrate (n-C4:0) [cytosol] + Sodium [cytosol]
   Genes: WP_047821945.1

28. Cadmium (Cd+2) transport out via proton antiport (periplasm)
   Cadmium [cytosol] + H+ [periplasm] + Potassium [periplasm] → H+ [cytosol] + Potassium [cytosol] + Cadmium [periplasm]
   Genes: WP_047821418.1 and WP_047822041.1 and WP_047822043.1 and WP_047824211.1

29. Choline transport via proton symport (periplasm)
   Choline [periplasm] + H+ [periplasm] → Choline [cytosol] + H+ [cytosol]
   Genes: WP_047820292.1

30. CO2 transporter via diffusion (periplasm)
   CO2 [periplasm] ⇌ CO2 [cytosol]
   Genes: none (spontaneous)

31. Cobalt transport out via proton antiporter (periplasm)
   Co2+ [cytosol] + H+ [periplasm] + Potassium [periplasm] → H+ [cytosol] + Potassium [cytosol] + Co2+ [periplasm]
   Genes: WP_047821418.1 and WP_047822041.1 and WP_047822043.1 and WP_047824211.1

32. P-cresol transport out via proton antiport (periplasm)
   P-Cresol [cytosol] + H+ [periplasm] → H+ [cytosol] + P-Cresol [periplasm]

33. L-carnitine transport via ABC system (periplasm)
   ATP [cytosol] + H2O [cytosol] + L-Carnitine [periplasm] → ADP [cytosol] + L-Carnitine [cytosol] + H+ [cytosol] + Phosphate [cytosol]

34. L-carnitine outward transport (H+ antiport)
   L-Carnitine [periplasm] + H+ [periplasm] ⇌ L-Carnitine [cytosol] + H+ [cytosol]
   Genes: WP_047820699.1

35. D-carnitine transport via ABC system (periplasm)
   ATP [cytosol] + H2O [cytosol] + D-Carnitine [periplasm] → ADP [cytosol] + D-Carnitine [cytosol] + H+ [cytosol] + Phosphate [cytosol]

36. D-carnitine outward transport (H+ antiport)
   D-Carnitine [periplasm] + H+ [periplasm] ⇌ D-Carnitine [cytosol] + H+ [cytosol]
   Genes: WP_047820699.1

37. Cytidine transport in via proton symport (periplasm)
   Cytidine [periplasm] + H+ [periplasm] ⇌ Cytidine [cytosol] + H+ [cytosol]

38. D-alanine transport in via proton symport (periplasm)
   D-Alanine [periplasm] + H+ [periplasm] → D-Alanine [cytosol] + H+ [cytosol]

39. D-arabinose transport via proton antiport (periplasm)
   H+ [periplasm] + D Arabinose [cytosol] → H+ [cytosol] + D Arabinose [periplasm]

40. Deoxycytidine transport in via proton symport (periplasm)
   Deoxycytidine [periplasm] + H+ [periplasm] → Deoxycytidine [cytosol] + H+ [cytosol]

41. Ethanol reversible transport via diffusion (periplasm)
   Ethanol [periplasm] ⇌ Ethanol [cytosol]
   Genes: none (spontaneous)

42. Fatty-acid--CoA ligase (isobutanoate transport via vectoral Co-A coupling)
   ATP [cytosol] + Coenzyme A [cytosol] + H+ [periplasm] + Isobutyrate [periplasm] → AMP [cytosol] + H+ [cytosol] + Diphosphate [cytosol] + Isobutyryl-CoA [cytosol]
   Genes: WP_047820600.1

43. Fatty-acid--CoA ligase (butanoate transport via vectoral Co-A coupling)
   ATP [cytosol] + Coenzyme A [cytosol] + Butyrate (n-C4:0) [periplasm] + H+ [periplasm] → AMP [cytosol] + Butanoyl-CoA [cytosol] + H+ [cytosol] + Diphosphate [cytosol]
   Genes: WP_047820600.1

44. Fatty-acid--CoA ligase (isovalerate transport via vectoral Co-A coupling)
   ATP [cytosol] + Coenzyme A [cytosol] + H+ [periplasm] + 3-Methylbutanoic acid [periplasm] → AMP [cytosol] + H+ [cytosol] + Diphosphate [cytosol] + Isovaleryl-CoA [cytosol]
   Genes: WP_047820600.1

45. Iron (III) transport via ABC system (GTP) (periplasm)
   GTP [cytosol] + H2O [cytosol] + Fe3+ [periplasm] → Fe3+ [cytosol] + GDP [cytosol] + H+ [cytosol] + Phosphate [cytosol]
   Genes: WP_047820730.1

46. Enterochelin transport (secretion)
   Enterochelin [cytosol] + H+ [periplasm] → H+ [cytosol] + Enterochelin [periplasm]
   Genes: WP_047820739.1

47. Formate transport via diffusion (cytoplasm to periplasm)
   Formate [cytosol] → Formate [periplasm]

48. Oxalate:Formate antiporter (periplasm)
   Formate [cytosol] + Oxalate [periplasm] ⇌ Oxalate [cytosol] + Formate [periplasm]

49. Sn-glycerol-3-phosphoethanolamine transport via ABC system (periplasm)
   ATP [cytosol] + H2O [cytosol] + Sn-Glycero-3-phosphoethanolamine [periplasm] → ADP [cytosol] + Sn-Glycero-3-phosphoethanolamine [cytosol] + H+ [cytosol] + Phosphate [cytosol]

50. D-galacturonate transport via proton symport, reversible (periplasm)
   D-Galacturonate [periplasm] + H+ [periplasm] ⇌ D-Galacturonate [cytosol] + H+ [cytosol]
   Genes: WP_047820122.1 or WP_047821026.1

51. D-glucuronate transport via proton symport, reversible (periplasm)
   D-Glucuronate [periplasm] + H+ [periplasm] ⇌ D-Glucuronate [cytosol] + H+ [cytosol]
   Genes: WP_047820122.1 or WP_047821026.1

52. L-glutamate transport via proton symport, reversible (periplasm)
   L-Glutamate [periplasm] + H+ [periplasm] ⇌ L-Glutamate [cytosol] + H+ [cytosol]
   Genes: WP_047819700.1

53. Glycerol-3-phosphate : phosphate antiporter (periplasm)
   Phosphate [cytosol] + Glycerol 3-phosphate [periplasm] → Glycerol 3-phosphate [cytosol] + Phosphate [periplasm]

54. Glycerol transport via channel (periplasm)
   Glycerol [cytosol] ⇌ Glycerol [periplasm]
   Genes: none (spontaneous)

55. Guanine transport via diffusion (periplasm)
   Guanine [periplasm] ⇌ Guanine [cytosol]

56. H2O transport via diffusion (periplasm)
   H2O [periplasm] ⇌ H2O [cytosol]
   Genes: WP_047819832.1 (can also be spontaneous)

57. Hydrogen transport diffusion (periplasm)
   H2 [periplasm] ⇌ H2 [cytosol]
   Genes: none (spontaneous)

58. Hexanoate transport via proton symport, reversible (periplasm)
   H+ [periplasm] + Hexanoate (n-C6:0) [periplasm] ⇌ H+ [cytosol] + Hexanoate (n-C6:0) [cytosol]

59. Hypoxanthine transport (periplasm)
   Hypoxanthine [periplasm] ⇌ Hypoxanthine [cytosol]

60. L-isoleucine reversible transport via proton symport (periplasm)
   H+ [periplasm] + L-Isoleucine [periplasm] ⇌ H+ [cytosol] + L-Isoleucine [cytosol]

61. L-alanyl-D-glutamate transport in via proton symport (periplasm)
   L-alanine-D-glutamate [periplasm] + H+ [periplasm] → L-alanine-D-glutamate [cytosol] + H+ [cytosol]
   Genes: WP_047819659.1 or WP_053059289.1

62. L-alanyl-L-glutamate transport in via proton symport (periplasm)
   L-alanine-L-glutamate [periplasm] + H+ [periplasm] → L-alanine-L-glutamate [cytosol] + H+ [cytosol]
   Genes: WP_047819659.1 or WP_053059289.1

63. Methanol reversible transport via diffusion (periplasm)
   Methanol [periplasm] ⇌ Methanol [cytosol]
   Genes: none (spontaneous)

64. Methanesulfonate transport via ABC system (periplasm)
   ATP [cytosol] + H2O [cytosol] + Methanesulfonate [periplasm] → ADP [cytosol] + H+ [cytosol] + Methanesulfonate [cytosol] + Phosphate [cytosol]

65. Nickel transport out via antiport (periplasm)
   Nickel [cytosol] + H+ [periplasm] + Potassium [periplasm] → H+ [cytosol] + Potassium [cytosol] + Nickel [periplasm]
   Genes: WP_047821418.1 and WP_047822041.1 and WP_047822043.1 and WP_047824211.1

66. Nitrate transport in via proton symport (periplasm)
   H+ [periplasm] + Nitrate [periplasm] → H+ [cytosol] + Nitrate [cytosol]

67. Phosphatidate transport via ABC system (n-C12:0, periplasm)
   ATP [cytosol] + H2O [cytosol] + 1,2-didodecanoyl-sn-glycerol 3-phosphate [cytosol] → ADP [cytosol] + H+ [cytosol] + Phosphate [cytosol] + 1,2-didodecanoyl-sn-glycerol 3-phosphate [periplasm]
   Genes: WP_047819527.1 or WP_047822684.1

68. Phosphatidate transport via ABC system (n-C14:0, periplasm)
   ATP [cytosol] + H2O [cytosol] + 1,2-ditetradecanoyl-sn-glycerol 3-phosphate [cytosol] → ADP [cytosol] + H+ [cytosol] + Phosphate [cytosol] + 1,2-ditetradecanoyl-sn-glycerol 3-phosphate [periplasm]
   Genes: WP_047819527.1 or WP_047822684.1

69. Phosphatidate transport via ABC system (n-C14:1, periplasm)
   ATP [cytosol] + H2O [cytosol] + 1,2-ditetradec-7-enoyl-sn-glycerol 3-phosphate [cytosol] → ADP [cytosol] + H+ [cytosol] + Phosphate [cytosol] + 1,2-ditetradec-7-enoyl-sn-glycerol 3-phosphate [periplasm]
   Genes: WP_047819527.1 or WP_047822684.1

70. Phosphatidate transport via ABC system (n-C16:0, periplasm)
   ATP [cytosol] + H2O [cytosol] + 1,2-dihexadecanoyl-sn-glycerol 3-phosphate [cytosol] → ADP [cytosol] + H+ [cytosol] + Phosphate [cytosol] + 1,2-dihexadecanoyl-sn-glycerol 3-phosphate [periplasm]
   Genes: WP_047819527.1 or WP_047822684.1

71. Phosphatidate transport via ABC system (n-C16:1, periplasm)
   ATP [cytosol] + H2O [cytosol] + 1,2-dihexadec-9-enoyl-sn-glycerol 3-phosphate [cytosol] → ADP [cytosol] + H+ [cytosol] + Phosphate [cytosol] + 1,2-dihexadec-9-enoyl-sn-glycerol 3-phosphate [periplasm]
   Genes: WP_047819527.1 or WP_047822684.1

72. Phosphatidate transport via ABC system (n-C18:0, periplasm)
   ATP [cytosol] + H2O [cytosol] + 1,2-dioctadecanoyl-sn-glycerol 3-phosphate [cytosol] → ADP [cytosol] + H+ [cytosol] + Phosphate [cytosol] + 1,2-dioctadecanoyl-sn-glycerol 3-phosphate [periplasm]
   Genes: WP_047819527.1 or WP_047822684.1

73. Phosphatidate transport via ABC system (n-C18:1, periplasm)
   ATP [cytosol] + H2O [cytosol] + 1,2-dioctadec-11-enoyl-sn-glycerol 3-phosphate [cytosol] → ADP [cytosol] + H+ [cytosol] + Phosphate [cytosol] + 1,2-dioctadec-11-enoyl-sn-glycerol 3-phosphate [periplasm]
   Genes: WP_047819527.1 or WP_047822684.1

74. Phenylacetic acid transport via sodium symport MSF
   Sodium [periplasm] + Phenylacetic acid [periplasm] ⇌ Sodium [cytosol] + Phenylacetic acid [cytosol]

75. Phosphatidylethanolamine transport via ABC system (n-C12:0, periplasm)
   ATP [cytosol] + H2O [cytosol] + Phosphatidylethanolamine (didodecanoyl, n-C12:0) [cytosol] → ADP [cytosol] + H+ [cytosol] + Phosphate [cytosol] + Phosphatidylethanolamine (didodecanoyl, n-C12:0) [periplasm]
   Genes: WP_047819527.1 or WP_047822684.1

76. Phosphatidylethanolamine transport via ABC system (n-C14:0, periplasm)
   ATP [cytosol] + H2O [cytosol] + Phosphatidylethanolamine (ditetradecanoyl, n-C14:0) [cytosol] → ADP [cytosol] + H+ [cytosol] + Phosphate [cytosol] + Phosphatidylethanolamine (ditetradecanoyl, n-C14:0) [periplasm]
   Genes: WP_047819527.1 or WP_047822684.1

77. Phosphatidylethanolamine transport via ABC system (n-C14:1, periplasm)
   ATP [cytosol] + H2O [cytosol] + Phosphatidylethanolamine (ditetradec-7-enoyl, n-C14:1) [cytosol] → ADP [cytosol] + H+ [cytosol] + Phosphate [cytosol] + Phosphatidylethanolamine (ditetradec-7-enoyl, n-C14:1) [periplasm]
   Genes: WP_047819527.1 or WP_047822684.1

78. Phosphatidylethanolamine transport via ABC system (n-C16:0, periplasm)
   ATP [cytosol] + H2O [cytosol] + Phosphatidylethanolamine (dihexadecanoyl, n-C16:0) [cytosol] → ADP [cytosol] + H+ [cytosol] + Phosphate [cytosol] + Phosphatidylethanolamine (dihexadecanoyl, n-C16:0) [periplasm]
   Genes: WP_047819527.1 or WP_047822684.1

79. Phosphatidylethanolamine transport via ABC system (n-C16:1, periplasm)
   ATP [cytosol] + H2O [cytosol] + Phosphatidylethanolamine (dihexadec-9enoyl, n-C16:1) [cytosol] → ADP [cytosol] + H+ [cytosol] + Phosphate [cytosol] + Phosphatidylethanolamine (dihexadec-9enoyl, n-C16:1) [periplasm]
   Genes: WP_047819527.1 or WP_047822684.1

80. Phosphatidylethanolamine transport via ABC system (n-C18:0, periplasm)
   ATP [cytosol] + H2O [cytosol] + Phosphatidylethanolamine (dioctadecanoyl, n-C18:0) [cytosol] → ADP [cytosol] + H+ [cytosol] + Phosphate [cytosol] + Phosphatidylethanolamine (dioctadecanoyl, n-C18:0) [periplasm]
   Genes: WP_047819527.1 or WP_047822684.1

81. Phosphatidylethanolamine transport via ABC system (n-C18:1, periplasm)
   ATP [cytosol] + H2O [cytosol] + Phosphatidylethanolamine (dioctadec-11-enoyl, n-C18:1) [cytosol] → ADP [cytosol] + H+ [cytosol] + Phosphate [cytosol] + Phosphatidylethanolamine (dioctadec-11-enoyl, n-C18:1) [periplasm]
   Genes: WP_047819527.1 or WP_047822684.1

82. Phosphatidylglycerol transport via ABC system (n-C12:0, periplasm)
   ATP [cytosol] + H2O [cytosol] + Phosphatidylglycerol (didodecanoyl, n-C12:0) [cytosol] → ADP [cytosol] + H+ [cytosol] + Phosphate [cytosol] + Phosphatidylglycerol (didodecanoyl, n-C12:0) [periplasm]
   Genes: WP_047819527.1 or WP_047822684.1

83. Phosphatidylglycerol transport via ABC system (n-C14:0, periplasm)
   ATP [cytosol] + H2O [cytosol] + Phosphatidylglycerol (ditetradecanoyl, n-C14:0) [cytosol] → ADP [cytosol] + H+ [cytosol] + Phosphate [cytosol] + Phosphatidylglycerol (ditetradecanoyl, n-C14:0) [periplasm]
   Genes: WP_047819527.1 or WP_047822684.1

84. Phosphatidylglycerol transport via ABC system (n-C14:1, periplasm)
   ATP [cytosol] + H2O [cytosol] + Phosphatidylglycerol (ditetradec-7-enoyl, n-C14:1) [cytosol] → ADP [cytosol] + H+ [cytosol] + Phosphate [cytosol] + Phosphatidylglycerol (ditetradec-7-enoyl, n-C14:1) [periplasm]
   Genes: WP_047819527.1 or WP_047822684.1

85. Phosphatidylglycerol transport via ABC system (n-C16:0, periplasm)
   ATP [cytosol] + H2O [cytosol] + Phosphatidylglycerol (dihexadecanoyl, n-C16:0) [cytosol] → ADP [cytosol] + H+ [cytosol] + Phosphate [cytosol] + Phosphatidylglycerol (dihexadecanoyl, n-C16:0) [periplasm]
   Genes: WP_047819527.1 or WP_047822684.1

86. Phosphatidylglycerol transport via ABC system (n-C16:1, periplasm)
   ATP [cytosol] + H2O [cytosol] + Phosphatidylglycerol (dihexadec-9-enoyl, n-C16:1) [cytosol] → ADP [cytosol] + H+ [cytosol] + Phosphate [cytosol] + Phosphatidylglycerol (dihexadec-9-enoyl, n-C16:1) [periplasm]
   Genes: WP_047819527.1 or WP_047822684.1

87. Phosphatidylglycerol transport via ABC system (n-C18:0, periplasm)
   ATP [cytosol] + H2O [cytosol] + Phosphatidylglycerol (dioctadecanoyl, n-C18:0) [cytosol] → ADP [cytosol] + H+ [cytosol] + Phosphate [cytosol] + Phosphatidylglycerol (dioctadecanoyl, n-C18:0) [periplasm]
   Genes: WP_047819527.1 or WP_047822684.1

88. Phosphatidylglycerol transport via ABC system (n-C18:1, periplasm)
   ATP [cytosol] + H2O [cytosol] + Phosphatidylglycerol (dioctadec-11-enoyl, n-C18:1) [cytosol] → ADP [cytosol] + H+ [cytosol] + Phosphate [cytosol] + Phosphatidylglycerol (dioctadec-11-enoyl, n-C18:1) [periplasm]
   Genes: WP_047819527.1 or WP_047822684.1

89. Phosphatidylglycerophosphate transport via ABC system (n-C12:0, periplasm)
   ATP [cytosol] + H2O [cytosol] + Phosphatidylglycerophosphate (didodecanoyl, n-C12:0) [cytosol] → ADP [cytosol] + H+ [cytosol] + Phosphate [cytosol] + Phosphatidylglycerophosphate (didodecanoyl, n-C12:0) [periplasm]
   Genes: WP_047819527.1 or WP_047822684.1

90. Phosphatidylglycerophosphate transport via ABC system (n-C14:0, periplasm)
   ATP [cytosol] + H2O [cytosol] + Phosphatidylglycerophosphate (ditetradecanoyl, n-C14:0) [cytosol] → ADP [cytosol] + H+ [cytosol] + Phosphate [cytosol] + Phosphatidylglycerophosphate (ditetradecanoyl, n-C14:0) [periplasm]
   Genes: WP_047819527.1 or WP_047822684.1

91. Phosphatidylglycerophosphate transport via ABC system (n-C14:1, periplasm)
   ATP [cytosol] + H2O [cytosol] + Phosphatidylglycerophosphate (ditetradec-7-enoyl, n-C14:1) [cytosol] → ADP [cytosol] + H+ [cytosol] + Phosphate [cytosol] + Phosphatidylglycerophosphate (ditetradec-7-enoyl, n-C14:1) [periplasm]
   Genes: WP_047819527.1 or WP_047822684.1

92. Phosphatidylglycerophosphate transport via ABC system (n-C16:0, periplasm)
   ATP [cytosol] + H2O [cytosol] + Phosphatidylglycerophosphate (dihexadecanoyl, n-C16:0) [cytosol] → ADP [cytosol] + H+ [cytosol] + Phosphate [cytosol] + Phosphatidylglycerophosphate (dihexadecanoyl, n-C16:0) [periplasm]
   Genes: WP_047819527.1 or WP_047822684.1

93. Phosphatidylglycerophosphate transport via ABC system (n-C16:1, periplasm)
   ATP [cytosol] + H2O [cytosol] + Phosphatidylglycerophosphate (dihexadec-9-enoyl, n-C16:1) [cytosol] → ADP [cytosol] + H+ [cytosol] + Phosphate [cytosol] + Phosphatidylglycerophosphate (dihexadec-9-enoyl, n-C16:1) [periplasm]
   Genes: WP_047819527.1 or WP_047822684.1

94. Phosphatidylglycerophosphate transport via ABC system (n-C18:0, periplasm)
   ATP [cytosol] + H2O [cytosol] + Phosphatidylglycerophosphate (dioctadecanoyl, n-C18:0) [cytosol] → ADP [cytosol] + H+ [cytosol] + Phosphate [cytosol] + Phosphatidylglycerophosphate (dioctadecanoyl, n-C18:0) [periplasm]
   Genes: WP_047819527.1 or WP_047822684.1

95. Phosphatidylglycerophosphate transport via ABC system (n-C18:1, periplasm)
   ATP [cytosol] + H2O [cytosol] + Phosphatidylglycerophosphate (dioctadec-11-enoyl, n-C18:1) [cytosol] → ADP [cytosol] + H+ [cytosol] + Phosphate [cytosol] + Phosphatidylglycerophosphate (dioctadec-11-enoyl, n-C18:1) [periplasm]
   Genes: WP_047819527.1 or WP_047822684.1

96. Inorganic diphosphatase (one proton translocation) (periplasm), EC 3.6.1.1
   H2O [cytosol] + Diphosphate [cytosol] → 2 Phosphate [cytosol] + H+ [periplasm]
   Genes: WP_047819906.1

97. H+/Propionate symporter (periplasm)
   H+ [periplasm] + Propionate (n-C3:0) [periplasm] → H+ [cytosol] + Propionate (n-C3:0) [cytosol]
   Genes: WP_047821945.1

98. Na+/Propionate symporter (periplasm)
   Sodium [periplasm] + Propionate (n-C3:0) [periplasm] → Sodium [cytosol] + Propionate (n-C3:0) [cytosol]
   Genes: WP_047821945.1

99. L-Prolinylglycine (Pro-Gly) transport via ABC system (periplasm)
   ATP [cytosol] + H2O [cytosol] + L-Prolinylglycine [periplasm] → ADP [cytosol] + H+ [cytosol] + Phosphate [cytosol] + L-Prolinylglycine [cytosol]

100. L-proline reversible transport via proton symport (periplasm)
   H+ [periplasm] + L-Proline [periplasm] ⇌ H+ [cytosol] + L-Proline [cytosol]
   Genes: WP_047820699.1

101. P XYLtpp
   P-methyltoluene [periplasm] ⇌ P-methyltoluene [cytosol]

102. Pyruvate reversible transport via proton symport (periplasm)
   H+ [periplasm] + Pyruvate [periplasm] ⇌ H+ [cytosol] + Pyruvate [cytosol]
   Genes: WP_047821945.1

103. Pyruvate transport via sodium symport
   Sodium [periplasm] + Pyruvate [periplasm] → Sodium [cytosol] + Pyruvate [cytosol]
   Genes: WP_047821945.1

104. Salmochelin S4 transport via ABC system periplasm
   ATP [cytosol] + H2O [cytosol] + Salmochelin-S4 [cytosol] → ADP [cytosol] + H+ [cytosol] + Phosphate [cytosol] + Salmochelin-S4 [periplasm]
   Genes: WP_082134871.1

105. Shikimate transport in via proton symport (periplasm)
   H+ [periplasm] + Shikimate [periplasm] → H+ [cytosol] + Shikimate [cytosol]
   Genes: WP_047820699.1

106. Taurine transport via ABC system (periplasm), EC 3.6.3.36
   ATP [cytosol] + H2O [cytosol] + Taurine [periplasm] → ADP [cytosol] + H+ [cytosol] + Phosphate [cytosol] + Taurine [cytosol]

107. Thymidine transport in via proton symport (periplasm)
   H+ [periplasm] + Thymidine [periplasm] ⇌ H+ [cytosol] + Thymidine [cytosol]

108. Toluene transport via diffusion
   Toluene [periplasm] ⇌ Toluene [cytosol]

109. UHBZ1t LPAREN pp RPAREN
   H+ [periplasm] + 4-Hydroxybenzoate [periplasm] ⇌ 4-Hydroxybenzoate [cytosol] + H+ [cytosol]
   Genes: WP_047820931.1

110. Uridine transport in via proton symport (periplasm)
   H+ [periplasm] + Uridine [periplasm] ⇌ H+ [cytosol] + Uridine [cytosol]

111. L-valine reversible transport via proton symport (periplasm)
   H+ [periplasm] + L-Valine [periplasm] ⇌ H+ [cytosol] + L-Valine [cytosol]

112. Zinc transport out via antiport (periplasm)
   Zinc [cytosol] + H+ [periplasm] + Potassium [periplasm] → H+ [cytosol] + Potassium [cytosol] + Zinc [periplasm]
   Genes: WP_047821418.1 and WP_047822041.1 and WP_047822043.1 and WP_047824211.1

113. Arsenate reversible transport via symport (periplasm)
   H+ [periplasm] + Arsenate [periplasm] ⇌ Arsenate [cytosol] + H+ [cytosol]

114. Arsenate transporter via sodium antiport (periplasm)
   Arsenate [cytosol] + Sodium [periplasm] → Sodium [cytosol] + Arsenate [periplasm]
   Genes: WP_047819834.1

115. L-cysteine uptake via ABC system (periplasm), EC 3.6.3.21
   ATP [cytosol] + H2O [cytosol] + L-Cysteine [periplasm] → ADP [cytosol] + L-Cysteine [cytosol] + H+ [cytosol] + Phosphate [cytosol]

116. L-cysteine export via facilitated transport
   L-Cysteine [cytosol] → L-Cysteine [periplasm]
   Genes: WP_082134755.1

117. Iron (II) transport via ABC system (GTP) (periplasm)
   GTP [cytosol] + H2O [cytosol] + Fe2+ [periplasm] → Fe2+ [cytosol] + GDP [cytosol] + H+ [cytosol] + Phosphate [cytosol]
   Genes: WP_047820730.1

118. Iron(II) transport out via antiport (periplasm)
   Fe2+ [cytosol] + H+ [periplasm] + Potassium [periplasm] → H+ [cytosol] + Potassium [cytosol] + Fe2+ [periplasm]
   Genes: WP_047821418.1 and WP_047822041.1 and WP_047822043.1 and WP_047824211.1

119. Indole transport via proton symport, irreversible (periplasm)
   H+ [cytosol] + Indole [cytosol] → H+ [periplasm] + Indole [periplasm]
   Genes: WP_047819774.1 or (WP_047819773.1 and WP_047819774.1) or (WP_047819773.1 and WP_047819774.1 and WP_047822578.1)

120. Indole transport via proton symport, reversible (periplasm)
   H+ [periplasm] + Indole [periplasm] ⇌ H+ [cytosol] + Indole [cytosol]